EMBL GEMs Ensifer aridi TW10: genome-scale metabolic model of Ensifer aridi TW10
Built automatically with CarveMe from the RefSeq genome (Machado et al. 2018, PMID 30192979).

The model has 1924 reactions, 1332 metabolites and 1190 genes. Metabolites by compartment: cytosol 912, periplasm 225, extracellular space 195.
The model file names no subsystems; reactions are grouped by the subsystem or pathway that their identifiers have in BiGG, VMH, KEGG or MetaCyc, so a group may be only a fragment of its pathway.

Subsystems (reactions, genes):
- Exchange and demand reactions: 194, 0
- Transport, Inner Membrane: 141, 135
- Alternate Carbon Metabolism: 132, 136
- Cofactor and Prosthetic Group Biosynthesis: 132, 113
- Glycerophospholipid metabolism: 131, 23
- Cell Envelope Biosynthesis: 118, 60
- Nucleotide Salvage Pathway: 104, 80
- Transport, Outer Membrane Porin: 92, 5
- Transport: 84, 122
- Membrane Lipid Metabolism: 59, 34
- Inorganic Ion Transport and Metabolism: 41, 38
- Arginine and proline metabolism: 31, 39
- Transport, Outer Membrane: 27, 7
- Transport, extracellular: 27, 24
- Oxidative Phosphorylation: 27, 32
- Murein Recycling: 26, 25
- Purine and Pyrimidine Biosynthesis: 22, 24
- Glycolysis / Gluconeogenesis: 21, 33
- Methionine Metabolism: 20, 21
- Lipopolysaccharide Biosynthesis / Recycling: 20, 13
- Valine, leucine, and isoleucine metabolism: 19, 20
- Tyrosine, Tryptophan, and Phenylalanine Metabolism: 19, 28
- Reactions with no subsystem: 17, 15
- Lysine metabolism: 16, 11
- Folate Metabolism: 16, 16
- Histidine metabolism: 15, 21
- PHAs Metabolism: 14, 2
- Threonine and Lysine Metabolism: 13, 18
- Pentose phosphate pathway: 13, 15
- Amino acids and related molecules: 12, 8
- Murein Biosynthesis: 12, 9
- Carbohydrates and related molecules: 11, 7
- Membrane Metabolism: 11, 2
- Glycine and Serine Metabolism: 11, 16
- Citric Acid Cycle: 10, 12
- Pyruvate metabolism: 9, 16
- Alanine and Aspartate Metabolism: 9, 19
- Vitamins and Cofactor Biosynthesis: 8, 6
- Cysteine Metabolism: 8, 18
- 4 hydroxyphenylacetate catabolism: 7, 7
- Tyrosine metabolism: 7, 7
- Valine, leucine and isoleucine degradation: 7, 5
- Phosphate and sulfur: 7, 1
- Nucleotides and nucleic acids: 6, 6
- Aromatic Compounds Degradation, B Ketoadipate pathway: 6, 7
- Nitrogen metabolism: 6, 9
- Fatty acid activation: 6, 4
- Central Metabolism: 6, 13
- Anaplerotic Reactions: 6, 8
- Aromatic Compound degradation: 5, 5
- Glutamate metabolism: 5, 14
- NAD Metabolism: 5, 4
- Butanoate metabolism: 4, 5
- Nucleotides: 4, 3
- Sulfur metabolism: 4, 2
- Methylglyoxal Metabolism: 4, 9
- Fatty Acid Metabolism: 4, 1
- Glycine, serine, alanine, and threonine metabolism: 4, 4
- Aromatic Acid Breakdown: 3, 3
- Lipids: 3, 3
- Fatty Acid Degradation: 3, 7
- Propanoate metabolism: 3, 4
- Lysine biosynthesis: 3, 2
- TCA cycle: 3, 6
- Glycerolipid metabolism: 3, 7
- ATP-driven transport: 3, 11
- Other Amino Acid Metabolism: 3, 4
- Pyrimidine metabolism: 3, 2
- Pyrimidine catabolism: 3, 3
- Polyprenyl Metabolism: 3, 2
- Fructose and mannose metabolism: 3, 5
- Membrane bioenergetics: 3, 1
- Galactose metabolism: 3, 1
- Glyoxylate Metabolism: 3, 6
- Glyoxylate and dicarboxylate metabolism: 3, 7
- Mannan Metabolism: 3, 1
- Pentose and glucuronate interconversions: 3, 4
- Nucleotide Metabolism: 2, 2
- Amino Acid Metabolism: 2, 3
- Redox Metabolism: 2, 4
- Glycine, serine and threonine metabolism: 2, 2
- Alternate Carbon and Nitrogen source, Amines and Polyamines Metabolism: 2, 3
- Aromatic Compounds Degradation, Toluene Pathway: 2, 1
- Riboflavin metabolism: 2, 2
- Photosynthesis: 2, 1
- Putative Transporters: 2, 1
- Calvin cycle/Pentose phosphate pathway: 2, 1
- Mannitol Metabolism: 2, 1
- Energy Metabolism: 2, 4
- Biomass and maintenance functions: 2, 2
- Gluconeogenesis: 2, 1
- Respiration: 2, 2
- Glycogen and sucrose metabolism: 2, 2
- Benzoate degradation: 1, 2
- Urea cycle and metabolism of amino groups: 1, 1
- Pyruvate Met: 1, 1
- Coenzymes and prosthetic groups: 1, 1
- IMP Biosynthesis: 1, 2
- Stickland Reaction: 1, 1
- Ubiquinone Biosynthesis: 1, 1
- Urea cycle/amino group metabolism: 1, 1
- Cellulose Metabolism: 1, 1
- Folate biosynthesis: 1, 1
- Phenylacetyl-CoA pathway: 1, 3
- Methane metabolism: 1, 8
- Glycolysis: 1, 0
- One carbon pool by folate: 1, 2
- Purine metabolism: 1, 1
- Terpenoid backbone biosynthesis: 1, 1
- Channel-type facilitator: 1, 6
- Laminarine Metabolism: 1, 1
- Starch and sucrose metabolism: 1, 3
- Inositol phosphate metabolism: 1, 2
- 1 2 Propanediol Catabolism: 1, 1
- Inositol Metabolism: 1, 1
- Nicotinate and nicotinamide metabolism: 1, 1
- Other: 1, 0
- Glutathione metabolism: 1, 0
- Phenylalanine metabolism: 1, 6
- Vitamin B6 metabolism: 1, 1
- Raffinose Metabolism: 1, 1
- Alternate Carbon source: 1, 1
- Carbon fixation: 1, 2
- PEP-dependent transporter: 1, 0
- Secondary transporters: 1, 0
- Cofactor Metabolism: 1, 0
- Alanine, aspartate and glutamate metabolism: 1, 1
- Oxidoreduction of electron transfer metabolites: 1, 1
- SUCC transport: 1, 1
- Cofactor and Prosthetic Group Metabolism: 1, 2
- Tryptophan metabolism: 1, 3
- UREA CYCLE: 1, 7
- Transport, ABC system: 1, 5

Biomass reaction Biomass reaction: 0.000215957 10-Formyltetrahydrofolate + 0.497466 L-Alanine + 0.000215957 S-Adenosyl-L-methionine + 0.286451 L-Arginine + 0.233442 L-Asparagine + 0.233442 L-Aspartate + 52.4155 ATP + 0.00504062 Calcium + 0.00504062 Chloride + 0.000557809 Coenzyme A + 9.68419e-05 Co2+ + 0.129292 CTP + 0.000686609 Cu2+ + 0.0886878 L-Cysteine + 0.0253397 DATP + 0.0261638 DCTP + 0.0261638 DGTP + 0.0253397 DTTP + 0.000215957 Flavin adenine dinucleotide oxidized + 0.00650293 Fe2+ + 0.00756142 Fe3+ + 0.254849 L-Glutamine + 0.254849 L-Glutamate + 0.59329 Glycine + 0.208303 GTP + 47.0666 H2O + 0.0917461 L-Histidine + 0.281354 L-Isoleucine + 0.189029 Potassium + 0.436303 L-Leucine + 0.332324 L-Lysine + 0.148832 L-Methionine + 0.00840103 Magnesium + 0.000215957 5,10-Methylenetetrahydrofolate + 0.000669178 Mn2+ + 9.68419e-05 Menaquinol 8 + 0.00177318 Nicotinamide adenine dinucleotide + 0.000432883 Nicotinamide adenine dinucleotide phosphate + 0.179414 L-Phenylalanine + 0.214074 L-Proline + 0.000215957 Pyridoxal 5'-phosphate + 0.000215957 Riboflavin + 0.208977 L-Serine + 0.004201 Sulfate + 0.000215957 5,6,7,8-Tetrahydrofolate + 0.000215957 Thiamine diphosphate + 0.245675 L-Threonine + 0.0550478 L-Tryptophan + 0.133541 L-Tyrosine + 0.0968419 Undecaprenyl-diphospho-N-acetylmuramoyl-(N-acetylglucosamine)-L-ala-D-glu-meso-2,6-diaminopimeloyl-D-ala-D-ala + 0.139553 UTP + 0.409798 L-Valine + 0.000330231 Zinc => 52.2462 ADP + 52.2462 H+ + 52.242 Phosphate + 0.749462 Diphosphate